Pyridoxal 5'-phosphate biosynthesis in Bifidobacterium erythrocebi

Class: Cofactor biosynthesis. Proteins placed by automatic annotation (unreviewed entries).

Member: pyridoxal 5'-phosphate synthase (glutamine hydrolyzing) (EC 4.3.3.6). Genes: pdxS (G1C98_0223, A0A7Y0ES90)
  aldehydo-D-ribose 5-phosphate + D-glyceraldehyde 3-phosphate + L-glutamine = pyridoxal 5'-phosphate + L-glutamate + phosphate + 3 H2O + H(+) [RHEA:31507]
Member: pyridoxal 5'-phosphate synthase (glutamine hydrolyzing) (EC 4.3.3.6); glutaminase (EC 3.5.1.2). Genes: pdxT (G1C98_0224, A0A7Y0ET33)
  aldehydo-D-ribose 5-phosphate + D-glyceraldehyde 3-phosphate + L-glutamine = pyridoxal 5'-phosphate + L-glutamate + phosphate + 3 H2O + H(+) [RHEA:31507]
  L-glutamine + H2O = L-glutamate + NH4(+) [RHEA:15889]
